Organism: Helianthus annuus
Source: MapMan bin assignment (PLAZA 5.0)

Genes assigned to this bin (3):
- HanXRQChr02g0038051
- HanXRQChr14g0449701
- HanXRQChr16g0529941

MapMan bin: Chromatin organisation > post-translational histone modification > histone acetylation > NuA4 histone acetyltransferase complex > TINTIN module > methylation reader component MRG
Identifier: 12.3.1.1.3.2
Parent bin: Chromatin organisation > post-translational histone modification > histone acetylation > NuA4 histone acetyltransferase complex > TINTIN module
